Lipopolysaccharide Biosynthesis / Recycling in Chlorobium ferrooxidans DSM 13031
Subsystem of EMBL GEMs Chlorobium ferrooxidans DSM 13031, a genome-scale metabolic model of Chlorobium ferrooxidans DSM 13031. It holds 56 reactions and 29 genes.
The model file names no subsystems; reactions are grouped by the subsystem or pathway that their identifiers have in BiGG, VMH, KEGG or MetaCyc, so a group may be only a fragment of its pathway.

1. KDO(2)-Lipid IV(A) 3-O-deacetylase (n-C14:0) (extracellular membrane)
   H2O + KDO(2)-lipid IV(A) -> H+ + 3-hydroxy tetradecanoate (n-C14:0) + KDO(2)-lipid IV(B)  (extracellular space)
   Genes: WP_006365760.1

2. 3-deoxy -D-manno-octulosonic -acid 8-phosphate synthase, EC 2.5.1.55
   D-Arabinose 5-phosphate + H2O + Phosphoenolpyruvate -> 3-Deoxy-D-manno-octulosonate 8-phosphate + Phosphate  (cytosol)
   Genes: WP_006365725.1

3. 3-deoxy-manno-octulosonate-8-phosphatase, EC 3.1.3.45
   H2O + 3-Deoxy-D-manno-octulosonate 8-phosphate -> 3-Deoxy-D-manno-2-octulosonate + Phosphate  (cytosol)
   Genes: WP_006365560.1 or WP_006365724.1 or WP_006365826.1

4. 3-deoxy-manno-octulosonate cytidylyltransferase, EC 2.7.7.38
   CTP + 3-Deoxy-D-manno-2-octulosonate -> CMP-3-deoxy-D-manno-octulosonate + Diphosphate  (cytosol)
   Genes: WP_006365364.1

5. 3-deoxy-D-manno-octulosonic acid transferase, EC 2.4.99.12
   CMP-3-deoxy-D-manno-octulosonate + 2,3,2'3'-Tetrakis(beta-hydroxymyristoyl)-D-glucosaminyl-1,6-beta-D-glucosamine 1,4'-bisphosphate -> CMP + H+ + KDO-lipid IV(A)  (cytosol)
   Genes: WP_006366877.1

6. 3-deoxy-D-manno-octulosonic acid transferase, EC 2.4.99.13
   CMP-3-deoxy-D-manno-octulosonate + KDO-lipid IV(A) -> CMP + H+ + KDO(2)-lipid IV(A)  (cytosol)
   Genes: WP_006366877.1

7. Endotoxin Synthesis (lauroyl transferase), EC 2.3.1.241
   Dodecanoyl-ACP (n-C12:0ACP) + KDO(2)-lipid IV(A) -> Acyl carrier protein + KDO(2)-lipid IV(A) with laurate  (cytosol)
   Genes: WP_006366075.1

8. UDP-N-acetylglucosamine acyltransferase, EC 2.3.1.129
   (R)-3-Hydroxytetradecanoyl-[acyl-carrier protein] + UDP-N-acetyl-D-glucosamine <-> Acyl carrier protein + UDP-3-O-(3-hydroxytetradecanoyl)-N-acetylglucosamine  (cytosol)
   Genes: WP_006366597.1 or (WP_006366597.1 and WP_006367164.1)

9. UDP-2-N-acetylglucose-2,3-diamine acyltransferase
   (R)-3-Hydroxytetradecanoyl-[acyl-carrier protein] + UDP-2-N-acetylglucose-2,3-diamine <-> Acyl carrier protein + H+ + UDP-3-N-(3-hydroxytetradecanoyl)-2-N-acetylglucosediamine  (cytosol)
   Genes: WP_006366597.1

10. UDP-3-N-2-N-acetylglucosediamine deacetylase
   H2O + UDP-3-N-(3-hydroxytetradecanoyl)-2-N-acetylglucosediamine -> Acetate + UDP-3-N-(3-hydroxytetradecanoyl)-glucose-2,3-diamine  (cytosol)

11. UDP-3-N-(3-hydroxymyristoyl)glucosediamine 2-N-acyltransferase
   (R)-3-Hydroxytetradecanoyl-[acyl-carrier protein] + UDP-3-N-(3-hydroxytetradecanoyl)-glucose-2,3-diamine -> Acyl carrier protein + H+ + UDP-2,3-bis(3-hydroxytetradecanoyl)glucosediamine  (cytosol)
   Genes: WP_006366384.1

12. Lipid A disaccaride synthase (glucosediaminyl)
   2,3-Bis(3-hydroxytetradecanoyl)-beta-D-glucosediamine 1-phosphate + UDP-2,3-bis(3-hydroxytetradecanoyl)glucosediamine -> H+ + UDP + Lipid A Disaccharide (glucosediaminyl)  (cytosol)
   Genes: WP_006367245.1

13. Tetraacyldisaccharide 4'kinase (glucosediaminyl)
   ATP + Lipid A Disaccharide (glucosediaminyl) -> ADP + H+ + 2,3,2'3'-Tetrakis(beta-hydroxymyristoyl)-D-glucosaminyl-1,6-beta-D-glucosediaminyl 1,4'-bisphosphate  (cytosol)
   Genes: WP_006365526.1

14. 3-deoxy-D-manno-octulosonic acid transferase (glucosediaminyl)
   CMP-3-deoxy-D-manno-octulosonate + 2,3,2'3'-Tetrakis(beta-hydroxymyristoyl)-D-glucosaminyl-1,6-beta-D-glucosediaminyl 1,4'-bisphosphate -> CMP + H+ + KDO-lipid IV(A) (glucosediaminyl)  (cytosol)

15. 3-deoxy-D-manno-octulosonic acid transferase (glucosediaminyl)
   CMP-3-deoxy-D-manno-octulosonate + KDO-lipid IV(A) (glucosediaminyl) -> CMP + H+ + KDO(2)-lipid IV(A) (glucosediaminyl)  (cytosol)

16. Endotoxin Synthesis (lauroyl transferase) (glucosediaminyl)
   Dodecanoyl-ACP (n-C12:0ACP) + KDO(2)-lipid IV(A) (glucosediaminyl) -> Acyl carrier protein + KDO(2)-lipid IV(A) with laurate (glucosediaminyl)  (cytosol)
   Genes: WP_006366075.1

17. Endotoxin Synthesis (myristoyl transferase) (glucosediaminyl)
   Myristoyl-ACP (n-C14:0ACP) + KDO(2)-lipid IV(A) with laurate (glucosediaminyl) -> Acyl carrier protein + KDO(2)-lipid (A) (glucosediaminyl)  (cytosol)

18. Heptosyltransferase I (LPS core synthesis) (glucosediaminyl)
   ADP-L-glycero-D-manno-heptose + KDO(2)-lipid (A) (glucosediaminyl) -> ADP + H+ + Heptosyl-kdo2-lipidA (glucosediaminyl)  (cytosol)

19. Heptosyltransferase II (LPS core synthesis) (glucosediaminyl)
   ADP-L-glycero-D-manno-heptose + Heptosyl-kdo2-lipidA (glucosediaminyl) -> ADP + H+ + Heptosyl-heptosyl-kdo2-lipidA (glucosediaminyl)  (cytosol)
   Genes: WP_006367394.1

20. Glucosyltransferase (LPS core synthesis) (glucosediamine) (glucosyl-(1->4Hep1)-heptosyl-(1->3)-heptosyl-(1->5)-kdo2-lipidA)
   UDPglucose + Heptosyl-heptosyl-kdo2-lipidA (glucosediaminyl) -> H+ + UDP + Glucosyl-heptosyl-heptosyl-kdo2-lipidA (glucosediamine)  (cytosol)
   Genes: WP_040433171.1

21. Heptosyltransferase (LPS core synthesis) (glucosediamine) (heptosyl-(1->3Hep2)-glucosyl-(1->4Hep1)-heptosyl-(1->3)-heptosyl-(1->5)-kdo2-lipidA)
   ADP-L-glycero-D-manno-heptose + Glucosyl-heptosyl-heptosyl-kdo2-lipidA (glucosediamine) -> ADP + H+ + Heptosyl-glucosyl-heptosyl-heptosyl-kdo2-lipidA (glucosediamine)  (cytosol)

22. Geobacter metallireucens modelified lipid A transport via ABC system (periplasm)
   ATP [cytosol] + H2O [cytosol] + Heptosyl-glucosyl-heptosyl-heptosyl-kdo2-lipidA (glucosediamine) [cytosol] -> ADP [cytosol] + H+ [cytosol] + Phosphate [cytosol] + Heptosyl-glucosyl-heptosyl-heptosyl-kdo2-lipidA (glucosediamine) [periplasm]
   Genes: WP_006366074.1

23. 4-amino-4-deoxy-L-arabinotransferase (LPS lipid A modification, periplasmic face of membrane))
   Undecaprenyl phosphate-4-amino-4-deoxy-L-arabinose + Heptosyl-glucosyl-heptosyl-heptosyl-kdo2-lipidA (glucosediamine) -> Undecaprenyl phosphate + 4-Amino-4-deoxy-L-arabinose modified core oligosaccharide lipid A (G. metallireducens, variant 2)  (periplasm)
   Genes: WP_006365240.1

24. G. metallireducens core lipid A transport via ABC system (periplasm to extracellular)
   ATP [cytosol] + H2O [cytosol] + 4-Amino-4-deoxy-L-arabinose modified core oligosaccharide lipid A (G. metallireducens, variant 2) [periplasm] -> ADP [cytosol] + H+ [cytosol] + Phosphate [cytosol] + 4-Amino-4-deoxy-L-arabinose modified core oligosaccharide lipid A (G. metallireducens, variant 2) [extracellular space]

25. Undecaprenyl phosphate transport (cytoplasm to periplasm)
   Undecaprenyl phosphate [periplasm] -> Undecaprenyl phosphate [cytosol]

26. UDP-N-2,N-3-di-(3-hydroxyacyl)glucosediamine pyrophosphatase
   H2O + UDP-2,3-bis(3-hydroxytetradecanoyl)glucosediamine -> 2 H+ + UMP + 2,3-Bis(3-hydroxytetradecanoyl)-beta-D-glucosediamine 1-phosphate  (cytosol)
   Genes: WP_006366620.1

27. UDP-3-O-acetylglucosamine deacetylase, EC 3.5.1.108
   H2O + UDP-3-O-(3-hydroxytetradecanoyl)-N-acetylglucosamine -> Acetate + UDP-3-O-(3-hydroxytetradecanoyl)-D-glucosamine  (cytosol)
   Genes: WP_006365511.1

28. UDP-3-O-(3-hydroxymyristoyl)glucosamine acyltransferase, EC 2.3.1.191
   (R)-3-Hydroxytetradecanoyl-[acyl-carrier protein] + UDP-3-O-(3-hydroxytetradecanoyl)-D-glucosamine -> Acyl carrier protein + H+ + UDP-2,3-bis(3-hydroxytetradecanoyl)glucosamine  (cytosol)
   Genes: WP_006366384.1

29. Lipid A disaccaride synthase, EC 2.4.1.182
   2,3-Bis(3-hydroxytetradecanoyl)-beta-D-glucosaminyl 1-phosphate + UDP-2,3-bis(3-hydroxytetradecanoyl)glucosamine -> H+ + Lipid A Disaccharide + UDP  (cytosol)
   Genes: WP_006367245.1

30. Tetraacyldisaccharide 4'kinase, EC 2.7.1.130
   ATP + Lipid A Disaccharide -> ADP + H+ + 2,3,2'3'-Tetrakis(beta-hydroxymyristoyl)-D-glucosaminyl-1,6-beta-D-glucosamine 1,4'-bisphosphate  (cytosol)
   Genes: WP_006365526.1

31. UDP-sugar hydrolase, EC 3.6.1.54
   H2O + UDP-2,3-bis(3-hydroxytetradecanoyl)glucosamine -> 2 H+ + 2,3-Bis(3-hydroxytetradecanoyl)-beta-D-glucosaminyl 1-phosphate + UMP  (cytosol)
   Genes: WP_006366620.1

32. Endotoxin Synthesis (myristoyl transferase), EC 2.3.1.243
   KDO(2)-lipid IV(A) with laurate + Myristoyl-ACP (n-C14:0ACP) -> Acyl carrier protein + KDO(2)-lipid (A)  (cytosol)

33. Heptosyltransferase I (LPS core synthesis), EC 2.4
   ADP-L-glycero-D-manno-heptose + KDO(2)-lipid (A) -> ADP + H+ + Heptosyl-kdo2-lipidA  (cytosol)

34. Heptosyltransferase II (LPS core synthesis), EC 2
   ADP-L-glycero-D-manno-heptose + Heptosyl-kdo2-lipidA -> ADP + H+ + Heptosyl-heptosyl-kdo2-lipidA  (cytosol)
   Genes: WP_006366067.1 or WP_006367394.1

35. Glucosyltransferase (LPS core synthesis) (glucosyl-(1->4Hep1)-heptosyl-(1->3)-heptosyl-(1->5)-kdo2-lipidA)
   Heptosyl-heptosyl-kdo2-lipidA + UDPglucose -> H+ + UDP + Glucosyl-heptosyl-heptosyl-kdo2-lipidA  (cytosol)
   Genes: WP_040433171.1

36. Heptosyltransferase (LPS core synthesis) (heptosyl-(1->3Hep2)-glucosyl-(1->4Hep1)-heptosyl-(1->3)-heptosyl-(1->5)-kdo2-lipidA)
   ADP-L-glycero-D-manno-heptose + Glucosyl-heptosyl-heptosyl-kdo2-lipidA -> ADP + H+ + Heptosyl-glucosyl-heptosyl-heptosyl-kdo2-lipidA  (cytosol)

37. Geobacter metallireucens modelified lipid A transport via ABC system (periplasm)
   ATP [cytosol] + H2O [cytosol] + Heptosyl-glucosyl-heptosyl-heptosyl-kdo2-lipidA [cytosol] -> ADP [cytosol] + H+ [cytosol] + Phosphate [cytosol] + Heptosyl-glucosyl-heptosyl-heptosyl-kdo2-lipidA [periplasm]
   Genes: WP_006366074.1

38. 4-amino-4-deoxy-L-arabinotransferase (LPS lipid A modification, periplasmic face of membrane))
   Undecaprenyl phosphate-4-amino-4-deoxy-L-arabinose + Heptosyl-glucosyl-heptosyl-heptosyl-kdo2-lipidA -> Undecaprenyl phosphate + 4-Amino-4-deoxy-L-arabinose modified core oligosaccharide lipid A (G. metallireducens, variant 1)  (periplasm)
   Genes: WP_006365240.1

39. G. metallireducens core lipid A transport via ABC system (periplasm to extracellular)
   ATP [cytosol] + H2O [cytosol] + 4-Amino-4-deoxy-L-arabinose modified core oligosaccharide lipid A (G. metallireducens, variant 1) [periplasm] -> ADP [cytosol] + H+ [cytosol] + Phosphate [cytosol] + 4-Amino-4-deoxy-L-arabinose modified core oligosaccharide lipid A (G. metallireducens, variant 1) [extracellular space]

40. Geobacter metallireducens Lipid A (variant 1) 3-O-deacetylase (n-C14:0) (extracellular membrane)
   H2O + 4-Amino-4-deoxy-L-arabinose modified core oligosaccharide lipid A (G. metallireducens, variant 1) -> H+ + 3-hydroxy tetradecanoate (n-C14:0) + 4-Amino-4-deoxy-L-arabinose modified core oligosaccharide lipid B (G. metallireducens, variant 1)  (extracellular space)
   Genes: WP_006365760.1

41. Lipid A transport via ABC system (periplasm)
   ATP [cytosol] + H2O [cytosol] + KDO(2)-lipid (A) [cytosol] -> ADP [cytosol] + H+ [cytosol] + Phosphate [cytosol] + KDO(2)-lipid (A) [periplasm]
   Genes: WP_006366074.1

42. Phosphoethanolamine transferase (c-C16:1)
   KDO(2)-lipid (A) + Phosphatidylethanolamine (dihexadec-9enoyl, n-C16:1) -> 1,2-Diacyl-sn-glycerol (dihexadec-9-enoyl, n-C16:1) + Phosphoethanolamine KDO(2)-lipid (A)  (periplasm)

43. Phosphoethanolamine lipid A transport via ABC system (periplasm to extracellular)
   ATP [cytosol] + H2O [cytosol] + Phosphoethanolamine KDO(2)-lipid (A) [periplasm] -> ADP [cytosol] + H+ [cytosol] + Phosphate [cytosol] + Phosphoethanolamine KDO(2)-lipid (A) [extracellular space]

44. Phosphoethanolamine lipid A transport via vector (periplasm to extracellular)
   Phosphoethanolamine KDO(2)-lipid (A) [periplasm] -> Phosphoethanolamine KDO(2)-lipid (A) [extracellular space]

45. Phosphoethanolamine transferase (c-C16:1)
   KDO(2)-lipid (A) + Phosphatidylethanolamine (dioctadec-11-enoyl, n-C18:1) -> 1,2-Diacyl-sn-glycerol (dioctadec-11-enoyl, n-C18:1) + Phosphoethanolamine KDO(2)-lipid (A)  (periplasm)

46. Lipid A 3-O-deacetylase (n-C14:0) (extracellular membrane)
   H2O + KDO(2)-lipid (A) -> H+ + 3-hydroxy tetradecanoate (n-C14:0) + KDO(2)-lipid (B)  (extracellular space)
   Genes: WP_006365760.1

47. Sedoheptulose 7-phosphate isomerase, EC 5.3.1.28
   Sedoheptulose 7-phosphate -> D-Glycero-D-manno-heptose 7-phosphate  (cytosol)
   Genes: WP_040432973.1

48. D-glycero-D-manno-heptose 7-phosphate kinase
   ATP + D-Glycero-D-manno-heptose 7-phosphate -> ADP + D-Glycero-D-manno-heptose 1,7-bisphosphate + H+  (cytosol)
   Genes: WP_006365564.1 or WP_006365884.1 or WP_006366076.1

49. D-glycero-D-manno-heptose 1,7-bisphosphate phosphatase
   D-Glycero-D-manno-heptose 1,7-bisphosphate + H2O -> D-Glycero-D-manno-heptose 1-phosphate + Phosphate  (cytosol)
   Genes: WP_006366593.1

50. D-glycero-D-manno-hepose 1-phosphate adenyltransferase, EC 2.7.7.70
   ATP + D-Glycero-D-manno-heptose 1-phosphate + H+ -> ADP-D-glycero-D-manno-heptose + Diphosphate  (cytosol)
   Genes: WP_006365564.1 or WP_006365884.1 or WP_006366076.1

51. ADP-D-glycero-D-manno-heptose epimerase, EC 5.1.3.20
   ADP-D-glycero-D-manno-heptose -> ADP-L-glycero-D-manno-heptose  (cytosol)
   Genes: WP_006366503.1

52. UDP-N-acetylglucosamine 3-dehydrogenase, NAD-dependent
   Nicotinamide adenine dinucleotide + UDP-N-acetyl-D-glucosamine <-> H+ + Nicotinamide adenine dinucleotide - reduced + UDP-2-acetamido-2-deoxy-alpha-D-ribo-hexopyranos-3-ulose  (cytosol)
   Genes: WP_006367329.1

53. UDP-2-acetamido-2-deoxy-alpha-D-ribo-hexopyranos-3-ulose 3-aminotransferase
   L-Glutamate + UDP-2-acetamido-2-deoxy-alpha-D-ribo-hexopyranos-3-ulose <-> 2-Oxoglutarate + UDP-2-N-acetylglucose-2,3-diamine  (cytosol)
   Genes: WP_006365585.1

54. UDP-4''-ketopentose:UDP-4-amino-4-deoxy-L-arabinose aminotransferase, EC 2.6.1.87
   L-Glutamate + UDP-4-keto-pyranose <-> 2-Oxoglutarate + Uridine 5''-diphospho-{beta}-4-deoxy-4-amino-L-arabinose  (cytosol)
   Genes: WP_006365608.1

55. UDP-glucuronate C-4'' decarboxylase, EC 1.1.1.305
   Nicotinamide adenine dinucleotide + UDP-D-glucuronate -> CO2 + Nicotinamide adenine dinucleotide - reduced + UDP-4-keto-pyranose  (cytosol)

56. Transport (cytoplasm to periplasm)
   Undecaprenyl phosphate-4-amino-4-deoxy-L-arabinose [cytosol] -> Undecaprenyl phosphate-4-amino-4-deoxy-L-arabinose [periplasm]

Genes: WP_006366503.1, WP_006366075.1, WP_040433171.1, WP_006365760.1, WP_006366074.1, WP_006365564.1, WP_006365884.1, WP_006366076.1, WP_006366593.1, WP_006366067.1, WP_006367394.1, WP_006365364.1, WP_006365560.1, WP_006365724.1, WP_006365826.1, WP_006365725.1, WP_006365240.1, WP_006367245.1, WP_006366877.1, WP_040432973.1, WP_006365526.1, WP_006366384.1, WP_006367329.1, WP_006365585.1, WP_006366597.1, WP_006367164.1, WP_006365608.1, WP_006365511.1, WP_006366620.1